# RNA processing > organelle machinery > pre-mRNA splicing > mitochondrial RNA splicing > splicing factor (ABO5)

Organism: Oryza sativa Kitaake
Source: MapMan bin assignment (PLAZA 5.0)

Genes assigned to this bin (1):
- OsKitaake02g096500

Identifier: 16.11.4.2.3
Parent bin: RNA processing > organelle machinery > pre-mRNA splicing > mitochondrial RNA splicing
